Organism: Cryptococcus amylolentus CBS 6039. Proteins placed by automatic annotation (unreviewed entries).

Sub-pathway: S-adenosyl-L-methionine from L-methionine
Step 1 of 1: methionine adenosyltransferase (EC 2.5.1.6). Genes: L202_07399 (A0A1E3HC13)
  L-methionine + ATP + H2O = S-adenosyl-L-methionine + phosphate + diphosphate [RHEA:21080]

Not placed at a step:
Other members. Genes: L202_00630 (A0A1E3I7R5)

Pathway: S-adenosyl-L-methionine biosynthesis (amino-acid biosynthesis) in Cryptococcus amylolentus CBS 6039.
